One subsystem of EMBL GEMs Mycobacterium thermoresistibile ATCC 19527, a genome-scale metabolic model of Mycobacterium thermoresistibile ATCC 19527: 4 reactions and 1 gene.
The model file names no subsystems; reactions are grouped by the subsystem or pathway that their identifiers have in BiGG, VMH, KEGG or MetaCyc, so a group may be only a fragment of its pathway.

- Farnesyl diphosphate + 7 Isopentenyl diphosphate → 7 Diphosphate + (E,E,E,E,E,E,E,Z,Z) Decaprenyl diphosphate in the cytosol. DCPDPS, no gene assigned.
- Isopentenyl diphosphate + (E,E,E,E,E,E,E,Z,Z) Decaprenyl diphosphate → Diphosphate + Undecaprenyl diphosphate in the cytosol. UDPDPS2, encoded by WP_003926843.1.
- Farnesyl diphosphate + 7 Isopentenyl diphosphate → 7 Diphosphate + All trans Decaprenyl diphosphate in the cytosol. Decaprenyl synthase (EC 2.5.1.91), no gene assigned.
- Isopentenyl diphosphate + All trans Decaprenyl diphosphate → Diphosphate + Undecaprenyl diphosphate in the cytosol. Undecaprenyl-diphosphate synthase, encoded by WP_003926843.1.

Subsystem: Polyprenyl Metabolism